Cellular respiration > oxidative phosphorylation > cytochrome c > CCM cytochrome c maturation system (system I) > apocytochrome-heme assembly complex
Ananas comosus, MapMan bin assignment (PLAZA 5.0)

Identifier: 2.4.4.2.3
Parent bin: Cellular respiration > oxidative phosphorylation > cytochrome c > CCM cytochrome c maturation system (system I)
Child terms with annotated genes: Cellular respiration > oxidative phosphorylation > cytochrome c > CCM cytochrome c maturation system (system I) > apocytochrome-heme assembly complex > component CcmFc (1); Cellular respiration > oxidative phosphorylation > cytochrome c > CCM cytochrome c maturation system (system I) > apocytochrome-heme assembly complex > component CcmFn (2); Cellular respiration > oxidative phosphorylation > cytochrome c > CCM cytochrome c maturation system (system I) > apocytochrome-heme assembly complex > component CcmH (1)

Cellular respiration > oxidative phosphorylation > cytochrome c > CCM cytochrome c maturation system (system I) > apocytochrome-heme assembly complex > component CcmFc (1):
- Aco025654

Cellular respiration > oxidative phosphorylation > cytochrome c > CCM cytochrome c maturation system (system I) > apocytochrome-heme assembly complex > component CcmFn (2):
Aco024171, Aco022907

Cellular respiration > oxidative phosphorylation > cytochrome c > CCM cytochrome c maturation system (system I) > apocytochrome-heme assembly complex > component CcmH (1):
- LOC109710002 (cytochrome c-type biogenesis CcmH-like mitochondrial protein)
